Pathway: Circadian rhythm - fly - Chiloscyllium punctatum (brownbanded bambooshark)
KEGG pathway cpun04711
Organism: Chiloscyllium punctatum (brownbanded bambooshark) (Eukaryotes > Animals > other Vertebrates > Cartilaginous fishes)
Projected from a reference pathway through KEGG orthologs, so not all of it need apply to this organism.
Class: Organismal Systems > Environmental adaptation

[Interactions and regulation (reference wiring, genes placed by orthology)]
* 140489280 [CSNK1E] changes state to 140489280 [CSNK1E].
* 140489280 [CSNK1E] changes state to 140489280 [CSNK1E].
* 140489280 [CSNK1E] inhibits bmal1a.
* bmal1a induces expression of 140464158 [HLF].
* 140464158 [HLF] induces expression of bmal1a.

[Genes]
* bmal1a (140493724): aryl hydrocarbon receptor nuclear translocator-like protein 1 [K02296]
* gsk3ba (140486326): glycogen synthase kinase 3 beta [K03083; EC 2.7.11.26]
* 140489280: casein kinase I [K08960; EC 2.7.11.1]
* 140464158: hepatic leukemia factor [K09057]
* atxn2 (140488006): ataxin-2 [K23625]
* lsm12b (140465819): protein LSM12 [K23643]
